Organism: Lupinus albus
Source: MapMan bin assignment (PLAZA 5.0)

Genes assigned to this bin (1):
- Lalb_Chr05g0217101

MapMan bin: Protein modification > phosphorylation > TKL protein kinase superfamily > RLCK-VII receptor-like protein kinase families > receptor-like protein kinase (RLCK-VIIb)
Identifier: 18.4.1.37.2
Parent bin: Protein modification > phosphorylation > TKL protein kinase superfamily > RLCK-VII receptor-like protein kinase families
